Cell cycle organisation > cytokinesis > preprophase microtubule organization > microtubule orientation regulator (CLASP)
Spirodela polyrhiza, MapMan bin assignment (PLAZA 5.0)

Identifier: 13.4.1.4
Parent bin: Cell cycle organisation > cytokinesis > preprophase microtubule organization

Genes assigned to this bin (1):
- Spipo1G0013300
